A KEGG organism pathway
Organism: Bacillus halotolerans (Prokaryotes > Bacteria > Bacilli > Bacillus)
The steps and any description are KEGG's general ones. This genome's genes are matched to them by orthology.
Only part of this genome's gene assignments is listed here.

Reactions:
- Propanoyl-CoA <=> Propenoyl-CoA. Electron-transferring flavoprotein + Propanoyl-CoA <=> Reduced electron-transferring flavoprotein + Propenoyl-CoA (R04432, EC 1.3.8.1). Catalysed by butyryl-CoA dehydrogenase: DIC78_12400.
- 3-Oxopropanoate => Acetyl-CoA. 3-Oxopropanoate + CoA + NAD+ <=> Acetyl-CoA + CO2 + NADH + H+ (R00705, EC 1.2.1.18, 1.2.1.27). Catalysed by malonate-semialdehyde dehydrogenase (acetylating) / methylmalonate-semialdehyde dehydrogenase: mmsA (DIC78_11040).
- 3-Oxopropanoate => Acetyl-CoA. 3-Oxopropanoate + CoA + NADP+ <=> Acetyl-CoA + CO2 + NADPH + H+ (R00706, EC 1.2.1.18). Catalysed by malonate-semialdehyde dehydrogenase (acetylating) / methylmalonate-semialdehyde dehydrogenase: mmsA.
- Propanoyl-CoA => (S)-Methylmalonyl-CoA. ATP + Propanoyl-CoA + HCO3- <=> ADP + Orthophosphate + (S)-Methylmalonyl-CoA (R01859, EC 6.4.1.3). Catalysed by propionyl-CoA carboxylase beta subunit: DIC78_19495.
- (S)-Methylmalonyl-CoA <=> (R)-Methylmalonyl-CoA. (R)-Methylmalonyl-CoA <=> (S)-Methylmalonyl-CoA (R02765, EC 5.1.99.1). Catalysed by methylmalonyl-CoA/ethylmalonyl-CoA epimerase: mce (DIC78_19490).
- 2-Methylcitrate => (Z)-But-2-ene-1,2,3-tricarboxylate. 2-Methylcitrate <=> (Z)-But-2-ene-1,2,3-tricarboxylate + H2O (R04424, EC 4.2.1.79). Catalysed by 2-methylcitrate dehydratase: prpD (DIC78_19390).
- (Z)-But-2-ene-1,2,3-tricarboxylate <=> (2S,3R)-3-Hydroxybutane-1,2,3-tricarboxylate. (2S,3R)-3-Hydroxybutane-1,2,3-tricarboxylate <=> (Z)-But-2-ene-1,2,3-tricarboxylate + H2O (R04425, EC 4.2.1.99). Catalysed by aconitate hydratase A / 2-methylisocitrate dehydratase: acnA (DIC78_00190).
- (2S,3R)-3-Hydroxybutane-1,2,3-tricarboxylate <=> Succinate. (2S,3R)-3-Hydroxybutane-1,2,3-tricarboxylate <=> Pyruvate + Succinate (R00409, EC 4.1.3.30). Catalysed by methylisocitrate lyase: prpB (DIC78_19395).
- Propanoyl-CoA <=> Propionyladenylate. Propionyladenylate + CoA <=> AMP + Propanoyl-CoA (R00926, EC 6.2.1.1). Catalysed by acetyl-CoA synthetase: DIC78_16745, DIC78_16815.
- Propionyladenylate <=> Propanoate. ATP + Propanoate <=> Diphosphate + Propionyladenylate (R01354, EC 6.2.1.1). Catalysed by acetyl-CoA synthetase: DIC78_16745, DIC78_16815.
- Propanoyl phosphate <=> Propanoyl-CoA. Propanoyl-CoA + Orthophosphate <=> Propanoyl phosphate + CoA (R00921, EC 2.3.1.8). Catalysed by phosphate acetyltransferase: pta (DIC78_12145).
- Thiamin diphosphate + 2-Oxobutanoate => 2-(alpha-Hydroxypropyl)thiamine diphosphate. 2-Oxobutanoate + Thiamin diphosphate <=> 2-(alpha-Hydroxypropyl)thiamine diphosphate + CO2 (R10996, EC 1.2.4.4). Catalysed by 2-oxoisovalerate dehydrogenase E1 component subunit beta: DIC78_19435.
- 2-(alpha-Hydroxypropyl)thiamine diphosphate + Enzyme N6-(lipoyl)lysine <=> Enzyme N6-(S-propyldihydrolipoyl)lysine + Thiamin diphosphate (R10997, EC 1.2.4.4). Catalysed by 2-oxoisovalerate dehydrogenase E1 component subunit beta: DIC78_19435.
- Enzyme N6-(dihydrolipoyl)lysine => Enzyme N6-(lipoyl)lysine. Enzyme N6-(dihydrolipoyl)lysine + NAD+ <=> Enzyme N6-(lipoyl)lysine + NADH + H+ (R07618, EC 1.8.1.4). Catalysed by dihydrolipoyl dehydrogenase: lpdA (DIC78_02100), lpdA (DIC78_05725), lpdA (DIC78_19425).
- Propanoate <=> Propanoyl phosphate. ATP + Propanoate <=> ADP + Propanoyl phosphate (R01353, EC 2.7.2.1). Catalysed by acetate kinase: DIC78_16860.
- Propenoyl-CoA => Propanoyl-CoA. Propanoyl-CoA + NADP+ <=> Propenoyl-CoA + NADPH + H+ (R00919, EC 1.3.1.-). Catalysed by acrylyl-CoA reductase (NADPH): DIC78_04460.
- beta-Alanine <=> 3-Oxopropanoate. beta-Alanine + 2-Oxoglutarate <=> 3-Oxopropanoate + L-Glutamate (R00908, EC 2.6.1.19). Catalysed by 4-aminobutyrate aminotransferase / (S)-3-amino-2-methylpropionate transaminase / 5-aminovalerate transaminase: DIC78_08010.
- Acetyl-CoA => Malonyl-CoA. ATP + Acetyl-CoA + HCO3- <=> ADP + Orthophosphate + Malonyl-CoA (R00742, EC 6.4.1.2). Catalysed by acetyl-CoA carboxylase, biotin carboxylase subunit: DIC78_00045, accC (DIC78_19280); acetyl-CoA carboxylase carboxyl transferase subunit alpha: DIC78_17005; acetyl-CoA carboxylase carboxyl transferase subunit beta: DIC78_17000; acetyl-CoA carboxylase biotin carboxyl carrier protein: DIC78_00050, accB (DIC78_19275).
- (S)-Methylmalonate semialdehyde => Propanoyl-CoA. (S)-Methylmalonate semialdehyde + CoA + NAD+ <=> Propanoyl-CoA + CO2 + NADH + H+ (R00935, EC 1.2.1.27). Catalysed by malonate-semialdehyde dehydrogenase (acetylating) / methylmalonate-semialdehyde dehydrogenase: mmsA.
- 2-Hydroxybutanoic acid <=> 2-Oxobutanoate. 2-Hydroxybutanoic acid + NAD+ <=> 2-Oxobutanoate + NADH + H+ (R01000, EC 1.1.1.27). Catalysed by L-lactate dehydrogenase: DIC78_08460.
- Glycerone phosphate => Methylglyoxal. Glycerone phosphate <=> Methylglyoxal + Orthophosphate (R01016, EC 4.2.3.3). Catalysed by methylglyoxal synthase: mgsA (DIC78_20235).
- (S)-Lactaldehyde <=> Methylglyoxal. (S)-Lactaldehyde + NADP+ <=> Methylglyoxal + NADPH + H+ (R02260, EC 1.1.1.283). Catalysed by methylglyoxal/glyoxal reductase: DIC78_14440, DIC78_17080.

This pathway is Propanoate metabolism - Bacillus halotolerans.
KEGG pathway bht00640
Class: Metabolism > Carbohydrate metabolism

Modules complete in this genome:
- Methylcitrate cycle (M00982)
